PRSS42P
Organism: Homo sapiens
Evidence: text mining, prediction, high-throughput screens or automatic expansion of pathway diagrams; not curated as such by hand
Identifier: Q7Z5A4
Protein name: Putative serine protease 42

Text-mined or predicted regulation:
- Transcription factors without a cited paper, each regulates transcription of PRSS42P: EGR1, STAT1 [PAZAR, DoRothEA confidence D]; FOS [HOCOMOCO, PAZAR, DoRothEA confidence C]

Intercellular roles and location: ecm, intracellular, plasma membrane, secreted